Organism: Comamonas kerstersii. Proteins placed by automatic annotation (unreviewed entries).

Sub-pathway: L-cysteine from L-serine
Step 2 of 2: cysteine synthase (EC 2.5.1.47). Genes: AS359_12855 (A0A0W7YX53), AS359_08685 (A0A0W7Z0I6)
  O-acetyl-L-serine + hydrogen sulfide = L-cysteine + acetate [RHEA:14829]

Pathway: L-cysteine biosynthesis (amino-acid biosynthesis) in Comamonas kerstersii.
